# RNA biosynthesis > DNA-dependent RNA polymerase (Pol) complexes > Pol I catalytic components > subunit 2

Organism: Selaginella moellendorffii
Source: MapMan bin assignment (PLAZA 5.0)

Genes assigned to this bin (2):
- SMO142G0003
- SMO358G0395

Identifier: 15.1.1.2
Parent bin: RNA biosynthesis > DNA-dependent RNA polymerase (Pol) complexes > Pol I catalytic components
